amino acid metabolism > synthesis > aromatic aa > tyrosine > prephenate dehydrogenase;amino acid metabolism > synthesis > aromatic aa > tyrosine > arogenate dehydrogenase / prephenate dehydrogenase
Chlamydomonas reinhardtii, MapMan bin assignment (MapMan 3, JGI v5.5)

Parent bin: amino acid metabolism > synthesis > aromatic aa > tyrosine > prephenate dehydrogenase;amino acid metabolism > synthesis > aromatic aa > tyrosine

Genes assigned to this bin (1):
- CHLRE_06g278350v5 (uncharacterized protein)
